Organism: Rhododendron williamsianum. Proteins placed by automatic annotation (unreviewed entries).

Other members. Genes: C3L33_14599 (A0A6A4LG75)

Pathway: FAD biosynthesis (cofactor biosynthesis) in Rhododendron williamsianum.
